KBase model GCF_000024165.1: genome-scale metabolic model of Candidatus Accumulibacter phosphatis

The model has 1093 reactions, 1032 metabolites and 832 genes. Metabolites by compartment: cytosol 952, extracellular space 80.
The model file names no subsystems; reactions are grouped by the subsystem or pathway that their identifiers have in BiGG, VMH, KEGG or MetaCyc, so a group may be only a fragment of its pathway.

Subsystems (reactions, genes):
- Reactions with no subsystem: 217, 204
- Exchange and demand reactions: 83, 0
- Glycerophospholipid metabolism: 62, 17
- Transport: 50, 43
- Purine metabolism: 41, 41
- Porphyrin and chlorophyll metabolism: 35, 28
- Pyrimidine metabolism: 31, 30
- Fatty acid biosynthesis: 28, 25
- Transport, Inner Membrane: 25, 36
- Glycolysis / Gluconeogenesis: 20, 34
- Arginine and proline metabolism: 20, 16
- Phenylalanine, tyrosine and tryptophan biosynthesis: 19, 20
- Fatty acid elongation: 18, 11
- Glycine, serine and threonine metabolism: 18, 21
- Lipopolysaccharide biosynthesis: 18, 13
- Ubiquinone and other terpenoid-quinone biosynthesis: 15, 14
- Cysteine and methionine metabolism: 14, 18
- Valine, leucine and isoleucine degradation: 14, 24
- Glyoxylate and dicarboxylate metabolism: 14, 15
- Folate biosynthesis: 13, 12
- Alanine, aspartate and glutamate metabolism: 13, 15
- Pantothenate and CoA biosynthesis: 12, 9
- Terpenoid backbone biosynthesis: 12, 9
- Citrate cycle (TCA cycle): 11, 14
- Histidine metabolism: 11, 17
- Nicotinate and nicotinamide metabolism: 11, 10
- Inorganic Ion Transport and Metabolism: 10, 42
- Lipopolysaccharide Biosynthesis / Recycling: 10, 2
- Propanoate metabolism: 10, 13
- Oxidative Phosphorylation: 9, 26
- Riboflavin metabolism: 9, 5
- Valine, leucine and isoleucine biosynthesis: 9, 9
- Lysine biosynthesis: 9, 7
- Amino sugar and nucleotide sugar metabolism: 9, 9
- Vitamin B6 metabolism: 8, 7
- Pyruvate metabolism: 8, 10
- Peptidoglycan biosynthesis: 7, 4
- One carbon pool by folate: 7, 5
- Fatty Acid Degradation: 7, 14
- Streptomycin biosynthesis: 6, 7
- Pentose phosphate pathway: 6, 6
- Cofactor and Prosthetic Group Biosynthesis: 5, 7
- Starch and sucrose metabolism: 5, 3
- Thiamine metabolism: 5, 4
- Nitrogen metabolism: 5, 13
- Fructose and mannose metabolism: 5, 8
- Glutathione metabolism: 4, 8
- Carbon fixation in photosynthetic organisms: 4, 6
- beta-Alanine metabolism: 4, 10
- Phenylalanine metabolism: 4, 8
- Alternate Carbon Metabolism: 4, 4
- Lysine degradation: 3, 4
- Carotenoid biosynthesis: 3, 1
- Sulfur metabolism: 3, 2
- Butanoate metabolism: 3, 13
- Tyrosine metabolism: 3, 2
- D-Glutamine and D-glutamate metabolism: 3, 3
- Biotin metabolism: 3, 3
- Glycerolipid metabolism: 3, 7
- Cysteine Metabolism: 2, 3
- glycerol-3-phosphate to cytochrome bo oxidase electron transfer: 2, 2
- Lipid A-core biosynthesis (E. coli K-12): 2, 2
- Taurine and hypotaurine metabolism: 2, 3
- Transport, Vacuolar: 2, 2
- Inositol phosphate metabolism: 2, 2
- Transport, extracellular: 2, 2
- Methane metabolism: 2, 4
- Galactose metabolism: 2, 4
- Tryptophan metabolism: 2, 1
- superpathway of chorismate metabolism: 2, 3
- Citric Acid Cycle: 2, 8
- adenosylcobalamin biosynthesis II (aerobic): 2, 1
- D-Alanine metabolism: 2, 1
- long-chain fatty acid activation: 2, 9
- Valine, leucine, and isoleucine metabolism: 2, 3
- Biosynthesis of siderophore group nonribosomal peptides: 1, 1
- superpathway of (Kdo)2-lipid A biosynthesis: 1, 1
- (aminomethyl)phosphonate degradation: 1, 2
- Purine and Pyrimidine Biosynthesis: 1, 1
- Naphthalene degradation: 1, 2
- Cyanoamino acid metabolism: 1, 2
- Teichoic acid biosynthesis: 1, 2
- superpathway of phospholipid biosynthesis I (bacteria): 1, 3
- Peptidoglycan Metabolism: 1, 1
- Pentose and glucuronate interconversions: 1, 1
- superoxide radicals degradation: 1, 1
- Oxidoreduction of electron transfer metabolites: 1, 18
- rubber biosynthesis: 1, 1
- Alanine and Aspartate Metabolism: 1, 1
- Lipids: 1, 1
- heterolactic fermentation: 1, 1
- ATP biosynthesis: 1, 6
- ophiobolin F biosynthesis: 1, 2
- enterobacterial common antigen biosynthesis: 1, 1
- aerobic respiration I (cytochrome c): 1, 8
- Quinone Biosynthesis: 1, 2
- Selenocompound metabolism: 1, 2
- pyruvate fermentation to hexanol (engineered): 1, 1
- Synthesis and degradation of ketone bodies: 1, 1
- L-valine degradation I: 1, 1
- Central Metabolism: 1, 2
- Carbon fixation pathways in prokaryotes: 1, 8
- superpathway of cytosolic glycolysis (plants), pyruvate dehydrogenase and TCA cycle: 1, 3
- Channel-type facilitator: 1, 3
- Nucleotide Metabolism: 1, 1
- Aminobenzoate degradation: 1, 3
- superpathway of histidine, purine, and pyrimidine biosynthesis: 1, 1
- Transport, Outer Membrane Porin: 1, 4
- Respiration: 1, 1
- pyruvate fermentation to ethanol II: 1, 1
- Alternate Carbon: 1, 1
- superpathway of purine nucleotides de novo biosynthesis II: 1, 1
- Benzoate degradation: 1, 1
- beta-alanine biosynthesis II: 1, 1
- Fatty acid activation: 1, 9
- L-lysine biosynthesis I: 1, 0
- Threonine and Lysine Metabolism: 1, 0
- Fatty acid synthesis: 1, 0

Biomass reaction GramNegativeBiomass auto biomass: 35.5403 H2O + 40.1102 ATP + 0.00309647 NAD + 0.00309647 NADP + 0.00309647 CoA + 0.00309647 FAD + 0.00309647 Pyridoxal phosphate + 0.00309647 S-Adenosyl-L-methionine + 0.219088 L-Glutamate + 0.00309647 Heme + 0.00309647 Mn2+ + 0.50987 Glycine + 0.00309647 Zn2+ + 0.427934 L-Alanine + 0.135407 GTP + 0.285438 L-Lysine + 0.200831 L-Aspartate + 0.00309647 GSH + 0.00309647 Sulfate + 0.246697 L-Arginine + 0.0841036 CTP + 0.219088 L-Glutamine + 0.179456 L-Serine + 0.00309647 TPP + 0.00309647 Cu2+ + 0.127801 L-Methionine + 0.0908319 UTP + 0.00309647 Ca2+ + 0.0472019 L-Tryptophan + 0.154519 L-Phenylalanine + 0.120677 L-Tyrosine + 0.0761465 L-Cysteine + 0.00309647 Tetrahydrofolate + 0.00309647 Cl- + 0.375389 L-Leucine + 0.0115332 dATP + 0.00309647 Putrescine + 0.0792636 L-Histidine + 0.184355 L-Proline + 0.200831 L-Asparagine + 0.00309647 Co2+ + 0.352233 L-Valine + 0.211073 L-Threonine + 0.00309647 Calomide + 0.00309647 10-Formyltetrahydrofolate + 0.00309647 K+ + 0.00309647 Riboflavin + 0.0205035 dGTP + 0.00309647 Mg + 0.00309647 Spermidine + 0.241799 L-Isoleucine + 0.00309647 5-Methyltetrahydrofolate + 0.0205035 dCTP + 0.0115332 TTP + 0.00309647 Siroheme + 0.0250106 Bactoprenyl diphosphate + 0.00309647 Fe2+ + 0.00309647 fe3 + 0.00309647 ACP + 0.00309647 2-Demethylmenaquinone 8 + 0.0250106 core oligosaccharide lipid A + 0.00309647 Menaquinone 8 + 0.010648 phosphatidylethanolamine dioctadecanoyl + 0.010648 Phosphatidylglycerol dioctadecanoyl + 0.00309647 Ubiquinone-8 + 0.0250106 Peptidoglycan polymer (n subunits) + 0.010648 Diisoheptadecanoylphosphatidylethanolamine + 0.010648 Dianteisoheptadecanoylphosphatidylethanolamine + 0.010648 Diisoheptadecanoylphosphatidylglycerol + 0.010648 Dianteisoheptadecanoylphosphatidylglycerol + 0.010648 Stearoylcardiolipin (B. subtilis) + 0.010648 Isoheptadecanoylcardiolipin (B. subtilis) + 0.010648 Anteisoheptadecanoylcardiolipin (B. subtilis) + Protein biosynthesis + DNA replication + RNA transcription => 40 ADP + 39.9969 Phosphate + 0.484591 PPi + 40 H+ + 0.00309647 Dimethylbenzimidazole + 0.00309647 Cobinamide + Biomass + 0.00309647 apo-ACP + 0.0250106 Peptidoglycan polymer (n-1 subunits)